# Methylglyoxal Degradation I (SMP0335876, PW341611)

Organism: Bacteroides oleiciplenus YIT 12058
Category: Metabolite Pathway / Metabolic
Propagated by homology from SMP0002125

## Summary
The degradation of methylglyoxal starts with methylglyoxal being degraded by interacting with glutathione and a glyoxalase resulting in the release of a (R)-S-lactoylglutatione. This compound in turn reacts with a water molecule through a glyoxalase II resulting in the releas of glutathione, a hydrogen ion and an R-lactate. The R-lactate in turn reacts with an ubiquinone through a D-lactate dehydrogenase resulting in the release of an ubiquinol and a pyruvate which can then be incorporated the pyruvate metabolism

## Compounds and other labels in the diagram
Glutathione; Hydrogen Ion; L-Lactic acid; Nickel; Protein; Pyruvaldehyde; Pyruvic acid; S-Lactoylglutathione; Ubiquinol-6; Ubiquinone-6; Water